D-alanine biosynthesis in Candidatus Liberibacter americanus str. Sao Paulo

Class: Amino-acid biosynthesis. Proteins placed by automatic annotation (unreviewed entries).

Sub-pathway: D-alanine from L-alanine
Step 1 of 1: alanine racemase (EC 5.1.1.1). Genes: alr (lam_344, U6B3U5)
  L-alanine = D-alanine [RHEA:20249]
